D-alanine biosynthesis in Mycolicibacterium poriferae

Class: Amino-acid biosynthesis. Proteins placed by automatic annotation (unreviewed entries).

Sub-pathway: D-alanine from L-alanine
Step 1 of 1: alanine racemase (EC 5.1.1.1). Genes: alr (MPOR_17380, A0A6N4V4Y8)
  L-alanine = D-alanine [RHEA:20249]
